# Zosma12g00320 targets

Organism: Zostera marina
Source: PlantRegMap
Method: promoter scan with the factor's binding motif, no further support

Genes with the motif in their promoter (132):
Zosma79g00500, Zosma56g00220, Zosma11g00490, Zosma306g00260, Zosma115g00150, Zosma12g00520, Zosma29g01630, Zosma125g00310, Zosma160g00060, Zosma186g00190, Zosma2g00390, Zosma189g00120, Zosma1g00260, Zosma30g01200, Zosma11g00960, Zosma17g00760, Zosma169g00400, Zosma17g01090, Zosma189g00340, Zosma170g00530, Zosma21g00060, Zosma33g00580, Zosma116g00540, Zosma27g00780, Zosma9g00550,
Zosma74g00720, Zosma119g00270, Zosma101g00070, Zosma427g00130, Zosma55g00710, Zosma24g00470, Zosma230g00130, Zosma179g00040, Zosma20g01060, Zosma77g00410, Zosma278g00110, Zosma89g00570, Zosma32g00460, Zosma240g00170, Zosma170g00460, Zosma54g01170, Zosma294g00060, Zosma78g00420, Zosma48g00550, Zosma137g00460, Zosma144g00140, Zosma63g00170, Zosma33g01330, Zosma144g00370, Zosma144g00200,
Zosma15g00680, Zosma119g00170, Zosma197g00190, Zosma28g00900, Zosma10g01260, Zosma161g00490, Zosma35g00680, Zosma81g00420, Zosma140g00050, Zosma140g00240, Zosma147g00240, Zosma139g00210, Zosma224g00360, Zosma155g00340, Zosma255g00080, Zosma15g00670, Zosma118g00290, Zosma214g00350, Zosma10g00890, Zosma25g00180, Zosma63g00700, Zosma207g00130, Zosma161g00510, Zosma95g00590, Zosma100g00070,
Zosma103g00290, Zosma289g00010, Zosma67g00560, Zosma272g00060, Zosma69g00800, Zosma12g00490, Zosma89g01270, Zosma3g00080, Zosma228g00140, Zosma33g00510, Zosma14g01210, Zosma121g00140, Zosma16g00420, Zosma202g00260, Zosma29g00920, Zosma52g00620, Zosma70g00090, Zosma197g00110, Zosma49g00250, Zosma38g00250, Zosma113g00610, Zosma52g00060, Zosma35g00280, Zosma32g00260, Zosma4328g00010,
Zosma82g00520, Zosma200g00090, Zosma56g01590, Zosma73g00160, Zosma306g00270, Zosma92g00810, Zosma79g00030, Zosma57g00500, Zosma6g00850, Zosma122g00180, Zosma383g00050, Zosma22g00870, Zosma372g00120, Zosma440g00150, Zosma33g00660, Zosma21g00610, Zosma105g00180, Zosma1g00250, Zosma74g00710, Zosma95g00570, Zosma53g00230, Zosma1g03650, Zosma189g00250, Zosma42g00240, Zosma119g00230,
Zosma11g00070, Zosma103g00820, Zosma64g00230, Zosma121g00550, Zosma410g00010, Zosma6g01900, Zosma77g00850
